Organism: Homo sapiens
Category: Metabolic

Reactions among these elements
1. Malonyl-CoA => Acetyl-CoA + Carbon dioxide; catalyst: Malonyl-CoA decarboxylase, mitochondrial (MLYCD)
2. Acetyl-CoA + L-Carnitine <=> L-Acetylcarnitine + Coenzyme A; catalyst: Carnitine O-acetyltransferase (CRAT)
3. L-Acetylcarnitine + L-Carnitine => Acetyl-CoA + Coenzyme A; catalyst: Carnitine O-acetyltransferase (CRAT)
4. Acetyl-CoA => Malonyl-CoA; catalyst: Acetyl-CoA carboxylase 1 (ACACA)

Proteins
Carnitine O-palmitoyltransferase 1, liver isoform (CPT1A, P50416); Long-chain fatty acid transport protein 1 (SLC27A1, Q6PCB7); Mitochondrial carnitine/acylcarnitine carrier protein (SLC25A20, O43772); Long-chain-fatty-acid--CoA ligase 1 (ACSL1, P33121); Acetyl-CoA carboxylase 1 (ACACA, Q13085); Malonyl-CoA decarboxylase, mitochondrial (MLYCD, O95822); Carnitine O-palmitoyltransferase 2, mitochondrial (CPT2, P23786); Carnitine O-acetyltransferase (CRAT, P43155); Transporter

Genes in the diagram
SLC22A5

Compounds and other labels in the diagram
Acetyl-CoA; Adenosine monophosphate; Adenosine triphosphate; Biotin; Carbon dioxide; Coenzyme A; Fatty Acids; L-Acetylcarnitine; L-Carnitine; Magnesium; Malonyl-CoA; Manganese; Pyrophosphate

Description
(2S)-2-hydroxyoctadecanoylcarnitine is an acylcarnitine. The general role of acylcarnitines is to transport acyl-groups, organic acids and fatty acids, from the cytoplasm into the mitochondria so that they can be broken down to produce energy. As part of this process, (2S)-2-hydroxyoctadecanoic acid is first transported into the cell via the long-chain fatty acid transport protein 1 (FATP1). Once inside the cell it undergoes a reaction to form an acyl-CoA derivative called (2S)-2-hydroxyoctadecanoyl-CoA. This reaction is facilitated by the long-chain fatty-acid CoA ligase 1 protein, which adds a CoA moiety to appropriate acyl groups. Many acyl-CoA groups will then further react with other zwitterionic compounds such as carnitine (to form acylcarnitines) and amino acids (to form acyl amides). The carnitine needed to form acylcarnitines inside the cell is transported into the cell by the organic cation/carnitine transporter 2. In forming an acylcarnitine derivative, (2S)-2-hydroxyoctadecanoyl-CoA reacts with L-carnitine to form (2S)-2-hydroxyoctadecanoylcarnitine. This reaction is catalyzed by carnitine O-palmitoyltransferase. This enzyme resides in the mitochondrial outer membrane. While this reaction takes place, the (2S)-2-hydroxyoctadecanoylcarnitine is moved into the mitochondrial intermembrane space. Following the reaction, the newly synthesized acylcarnitine is transported into the mitochondrial matrix by a mitochondrial carnitine/acylcarnitine carrier protein found in the mitochondrial inner membrane. Once in the matrix, (2S)-2-hydroxyoctadecanoylcarnitine can react with the carnitine O-palmitoyltransferase 2 enzyme found in the mitochondrial inner membrane to once again form (2S)-2-hydroxyoctadecanoyl-CoA and L-carnitine. (2S)-2-hydroxyoctadecanoyl-CoA then enters into the mitochondrial beta-oxidation pathway to form aceytl-CoA. Acetyl-CoA can go on to enter the TCA cycle, or it can react with L-carnitine to form L-acetylcarnitine in a reaction catalyzed by Carnitine O-acetyltransferase. This reaction can occur in both directions, and L-acetylcarnitine and CoA can react to form acetyl-CoA and L-carnitine in certain circumstances. Finally, acetyl-CoA in the cytosol can be catalyzed by acetyl-CoA carboxylase 1 to form malonyl-CoA, which inhibits the action of carnitine O-palmitoyltransferase 1, thereby preventing (2S)-2-hydroxyoctadecanoylcarnitine from forming and thereby preventing it from being transported into the mitochondria.

References
PMID 1607358, PMID 8584017, PMID 14702039, PMID 12189492, PMID 7892212

Pathway: Acylcarnitine (2S)-2-hydroxyoctadecanoylcarnitine (SMP0124319, PW125775)